A KEGG organism pathway
Organism: Corynebacterium heidelbergense (Prokaryotes > Bacteria > Actinomycetota > Corynebacterium)
Projected from a reference pathway through KEGG orthologs, so not all of it need apply to this organism.

Genes:
* uvrD1 (CHEID_08095): ATP-dependent DNA helicase UvrD1 [K03657; EC 5.6.2.4]
* uvrD2 (CHEID_08160): ATP-dependent DNA helicase UvrD2 [K03657; EC 5.6.2.4]
* uvrD3 (CHEID_08170): ATP-dependent DNA helicase UvrD1 [K03657; EC 5.6.2.4]
* xseA (CHEID_07555): Exodeoxyribonuclease 7 large subunit [K03601; EC 3.1.11.6]
* CHEID_07560: exodeoxyribonuclease VII small subunit [K03602; EC 3.1.11.6]
* ssb1 (CHEID_02305): Single-stranded DNA-binding protein [K03111]
* ssb3 (CHEID_07340): Single-stranded DNA-binding protein [K03111]
* ssb4 (CHEID_10330): Single-stranded DNA-binding protein [K03111]
* dnaE1 (CHEID_04200): DNA polymerase III subunit alpha [K02337; EC 2.7.7.7]
* dnaN (CHEID_00010): DNA polymerase III subunit beta [K02338; EC 2.7.7.7]
* dnaX2 (CHEID_10015): DNA polymerase III subunit tau [K02343; EC 2.7.7.7]
* CHEID_03360: hypothetical protein [K02340; EC 2.7.7.7]
* dnaX1 (CHEID_09665): DNA polymerase III subunit tau [K02341; EC 2.7.7.7]
* polC2 (CHEID_03955): DNA polymerase III PolC-type [K02342; EC 2.7.7.7]
* polC3 (CHEID_06505): DNA polymerase III PolC-type [K02342; EC 2.7.7.7]
* polC4 (CHEID_06695): DNA polymerase III PolC-type [K02342; EC 2.7.7.7]
* CHEID_09955: DNA polymerase III subunit epsilon [K02342; EC 2.7.7.7]
* ligA (CHEID_06700): DNA ligase [K01972; EC 6.5.1.2]

This pathway is Mismatch repair - Corynebacterium heidelbergense.
KEGG pathway chei03430
Class: Genetic Information Processing > Replication and repair

DNA mismatch repair (MMR) is a highly conserved biological pathway that plays a key role in maintaining genomic stability. MMR corrects DNA mismatches generated during DNA replication, thereby preventing mutations from becoming permanent in dividing cells. MMR also suppresses homologous recombination and was recently shown to play a role in DNA damage signaling. Defects in MMR are associated with genome-wide instability, predisposition to certain types of cancer including HNPCC, resistance to certain chemotherapeutic agents, and abnormalities in meiosis and sterility in mammalian systems. The Escherichia coli MMR pathway has been extensively studied and is well characterized. In E. coli, the mismatch-activated MutS-MutL-ATP complex licenses MutH to incise the nearest unmethylated GATC sequence. UvrD and an exonuclease generate a gap. This gap is filled by pol III and DNA ligase. The GATC sites are then methylated by Dam. Several human MMR proteins have been identified based on their homology to E. coli MMR proteins. These include human homologs of MutS and MutL. Although E. coli MutS and MutL proteins are homodimers, human MutS and MutL homologs are heterodimers. The role of hemimethylated dGATC sites as a signal for strand discrimination is not conserved from E. coli to human. Human MMR is presumed to be nick-directed in vivo, and is thought to discriminate daughter and template strands using a strand-specific nick.
